Glutathione biosynthesis in Heterotrigona itama

Class: Sulfur metabolism. Proteins placed by automatic annotation (unreviewed entries).

Sub-pathway: glutathione from L-cysteine and L-glutamate
Step 1 of 2: glutamate--cysteine ligase (EC 6.3.2.2). Genes: MHI_LOCUS118650 (A0A6V7GY01)
  L-cysteine + L-glutamate + ATP = gamma-L-glutamyl-L-cysteine + ADP + phosphate + H(+) [RHEA:13285]
Step 2 of 2: glutathione synthase (EC 6.3.2.3). Genes: MHI_LOCUS578285 (A0A6V7HBD2)
  gamma-L-glutamyl-L-cysteine + glycine + ATP = glutathione + ADP + phosphate + H(+) [RHEA:13557]

Not placed at a step:
Other members. Genes: MHI_LOCUS361821 (A0A6V7H4H0)
